Clusters of the STRING functional association network
Organism: Nicotiana tabacum
Each line gives the genes, then the name.

LOC107760172, LOC107760858, LOC107767647, LOC107769036, LOC107772791, LOC107777139, LOC107777101, LOC107778262, LOC107778819, LOC107782649, LOC107791490, LOC107793216, LOC107803302, LOC107804024, LOC107807244, LOC107814287, LOC107815441, LOC107817873, LOC107819558, LOC107820807, LOC107822860, LOC107824384, LOC107825011, LOC107828332, LOC107828410, LOC107830406, LOC107830885, LOC107831537, T92 -> Mixed, incl. QUIRKY-like, second C2 domain, and Auxin-binding protein
LOC107760172, LOC107760858, LOC107767647, LOC107772791, LOC107777139, LOC107777101, LOC107778262, LOC107778819, LOC107803302, LOC107804024, LOC107807244, LOC107814287, LOC107815441, LOC107817873, LOC107819558, LOC107822860, LOC107824384, LOC107825011, LOC107828332, LOC107828410, LOC107830885, LOC107831537, T92 -> Mixed, incl. Auxin-binding protein, and QUIRKY-like, second C2 domain
LOC107760172, LOC107760858, LOC107767647, LOC107777139, LOC107777101, LOC107778262, LOC107814287, LOC107815441, LOC107817873, LOC107819558, LOC107822860, LOC107825011, LOC107830885, LOC107831537, T92 -> Mixed, incl. Auxin-binding protein, and Late embryogenesis abundant protein Lea14-like
LOC107767647, LOC107777101, LOC107819558, LOC107822860, LOC107830885 -> Mixed, incl. PGBD superfamily, and Cupin domain
LOC107760172, LOC107760858, LOC107777139, LOC107817873, LOC107831537 -> Mixed, incl. PGBD superfamily, and Auxin-binding protein
LOC107764479, LOC107764986, LOC107768404, LOC107769757, LOC107770141, LOC107772995, LOC107791868, LOC107793805, LOC107797644, LOC107798698, LOC107799345, LOC107800327, LOC107801854, LOC107802417, LOC107802853, LOC107809391, LOC107809736, LOC107816218, LOC107818767, LOC107823363, LOC107825389, LOC107825801, LOC107827863, LOC107831363, LOC107831332 -> Mixed, incl. Glycosyltransferase BC10-like, and Protein of unknown function (DUF3110)
LOC107764479, LOC107768404, LOC107770141, LOC107772995, LOC107791868, LOC107797644, LOC107798698, LOC107799345, LOC107800327, LOC107801854, LOC107802853, LOC107809736, LOC107816218, LOC107818767, LOC107823363, LOC107825801, LOC107827863, LOC107831363, LOC107831332 -> Mixed, incl. Protein of unknown function (DUF3110), and KIP1-like protein
LOC107764479, LOC107768404, LOC107770141, LOC107772995, LOC107798698, LOC107799345, LOC107801854, LOC107809736, LOC107816218, LOC107818767, LOC107823363, LOC107825801, LOC107831363, LOC107831332 -> Mostly uncharacterized, incl. Protein of unknown function (DUF3110), and Ureidoglycolate hydrolase activity
LOC107764479, LOC107772995, LOC107798698, LOC107816218, LOC107818767 -> Mixed, incl. Kelch motif, and Kelch-type beta propeller
LOC107768404, LOC107801854, LOC107823363, LOC107831363, LOC107831332 -> Mixed, incl. Protein of unknown function (DUF3110), and KIP1-like protein
LOC107759452, LOC107759606, LOC107764693, LOC107770108, LOC107772441, LOC107780116, LOC107781392, LOC107781401, LOC107783091, LOC107786219, LOC107788999, LOC107793094, LOC107793332, LOC107793696, LOC107794294, LOC107794301, LOC107797200, LOC107798391, LOC107798581, LOC107798608, LOC107799514, LOC107801474, LOC107801714, LOC107802402, LOC107803303, LOC107803503, LOC107805205, LOC107806072, LOC107806545, LOC107807419, LOC107810689, LOC107811049, LOC107811673, LOC107811672, LOC107812989, LOC107814029, LOC107815145, LOC107815700, LOC107816842, LOC107818415, LOC107820808, LOC107824995, LOC107828647, LOC107829492 -> Mostly uncharacterized, incl. WPP domain-containing protein 1/2/3, and Protein NDR1-like
LOC107759452, LOC107759606, LOC107764693, LOC107770108, LOC107772441, LOC107780116, LOC107781401, LOC107786219, LOC107788999, LOC107793094, LOC107793696, LOC107794294, LOC107794301, LOC107797200, LOC107798391, LOC107798581, LOC107798608, LOC107799514, LOC107801714, LOC107802402, LOC107803303, LOC107803503, LOC107805205, LOC107806072, LOC107806545, LOC107807419, LOC107810689, LOC107811672, LOC107812989, LOC107814029, LOC107815145, LOC107815700, LOC107816842, LOC107818415, LOC107820808, LOC107824995, LOC107828647, LOC107829492 -> Mixed, incl. WPP domain-containing protein 1/2/3, and Protein NDR1-like
LOC107759606, LOC107764693, LOC107770108, LOC107772441, LOC107780116, LOC107786219, LOC107788999, LOC107793094, LOC107794294, LOC107794301, LOC107797200, LOC107798608, LOC107801714, LOC107802402, LOC107803303, LOC107803503, LOC107805205, LOC107806072, LOC107806545, LOC107807419, LOC107812989, LOC107814029, LOC107815700, LOC107816842, LOC107818415, LOC107820808 -> Mixed, incl. WPP domain-containing protein 1/2/3, and Protein NDR1-like
LOC107759606, LOC107764693, LOC107770108, LOC107772441, LOC107780116, LOC107786219, LOC107788999, LOC107794294, LOC107794301, LOC107797200, LOC107798608, LOC107801714, LOC107802402, LOC107803503, LOC107805205, LOC107806072, LOC107806545, LOC107815700, LOC107816842, LOC107818415, LOC107820808 -> Mixed, incl. Nuclear outer membrane, and Protein NDR1-like
LOC107759606, LOC107770108, LOC107772441, LOC107780116, LOC107786219, LOC107788999, LOC107794294, LOC107797200, LOC107798608, LOC107802402, LOC107805205, LOC107806072, LOC107806545, LOC107816842, LOC107818415, LOC107820808 -> Mixed, incl. Nuclear outer membrane, and Protein NDR1-like
LOC107786219, LOC107794294, LOC107805205, LOC107816842, LOC107820808 -> Mixed, incl. Nuclear outer membrane, and Protein NDR1-like
LOC107780116, LOC107788999, LOC107797200, LOC107798608, LOC107818415 -> Mixed, incl. Nuclear outer membrane, and Kelch motif
LOC107759452, LOC107781401, LOC107798391, LOC107815145, LOC107824995, LOC107828647, LOC107829492 -> Mixed, incl. Zinc-ribbon 15, and Uncharacterized protein At5g19025-like
LOC107760705, LOC107782154, LOC107793154, LOC107809241, LOC107809567, LOC107819284, T85 -> Mixed, incl. Domain of unknown function DUF1308, and Auxin-binding protein
LOC107759045, LOC107769728, LOC107771702, LOC107824744, LOC107827714 -> Rhodanese-like domain-containing protein 10, and Transcription factor LUX/BOA-like
LOC107765489, LOC107771054, LOC107791473, LOC107806425, LOC107827242 -> QUIRKY-like, second C2 domain, and Peroxidase, active site
LOC107762940, LOC107782751, LOC107800916, LOC107810182, LOC107819735, LOC107828379 -> Mixed, incl. Glycosyltransferase BC10-like, and QUIRKY-like, second C2 domain
LOC107783252, LOC107787991, LOC107804264, LOC107810477, LOC107821920, LOC107831516 -> TLC domain-containing protein At5g14285-like, and BEACH domain
LOC107764121, LOC107765754, LOC107765755, LOC107765897, LOC107767077, LOC107767103, LOC107767096, LOC107770293, LOC107775207, LOC107776895, LOC107777279, LOC107779779, LOC107779773, LOC107779771, LOC107779774, LOC107784079, LOC107784818, LOC107785596, LOC107786147, LOC107790455, LOC107791061, LOC107799940, LOC107800456, LOC107802888, LOC107803295, LOC107805169, LOC107810444, LOC107810690, LOC107810688, LOC107811674, LOC107812992, LOC107812990, LOC107815199, LOC107821313, LOC107822360, LOC107823212, LOC107823559, LOC107823925, LOC107824807, LOC107825930, LOC107827037, LOC107827716, LOC107828247, LOC107830839, LOC107831875, LOC107831872 -> Mixed, incl. Small auxin-up RNA, and Cold-regulated 413 protein
LOC107764121, LOC107765754, LOC107765755, LOC107765897, LOC107767077, LOC107767103, LOC107767096, LOC107770293, LOC107775207, LOC107776895, LOC107777279, LOC107779779, LOC107779773, LOC107779771, LOC107779774, LOC107784079, LOC107784818, LOC107785596, LOC107786147, LOC107790455, LOC107791061, LOC107799940, LOC107800456, LOC107805169, LOC107810690, LOC107810688, LOC107812992, LOC107812990, LOC107815199, LOC107823212, LOC107823559, LOC107823925, LOC107824807, LOC107825930, LOC107827037, LOC107827716, LOC107828247, LOC107830839, LOC107831875, LOC107831872 -> Mixed, incl. Small auxin-up RNA, and Cold-regulated 413 protein
LOC107764121, LOC107765754, LOC107765755, LOC107767077, LOC107767103, LOC107767096, LOC107770293, LOC107775207, LOC107776895, LOC107777279, LOC107779779, LOC107779773, LOC107779771, LOC107779774, LOC107784079, LOC107786147, LOC107790455, LOC107791061, LOC107799940, LOC107805169, LOC107810688, LOC107812992, LOC107812990, LOC107815199, LOC107823212, LOC107823559, LOC107823925, LOC107824807, LOC107827037, LOC107828247, LOC107830839, LOC107831875 -> Mixed, incl. Small auxin-up RNA, and Cold-regulated 413 protein
LOC107767103, LOC107767096, LOC107775207, LOC107776895, LOC107777279, LOC107779779, LOC107779773, LOC107779774, LOC107784079, LOC107790455, LOC107791061, LOC107810688, LOC107815199, LOC107823212, LOC107827037 -> Mixed, incl. beta-N-acetylglucosaminylglycopeptide beta-1,4-galactosyltransferase activity, and Auxin responsive protein
LOC107775207, LOC107777279, LOC107779779, LOC107779773, LOC107779774, LOC107784079, LOC107790455, LOC107815199, LOC107823212, LOC107827037 -> Mixed, incl. beta-N-acetylglucosaminylglycopeptide beta-1,4-galactosyltransferase activity, and GRAS domain family
LOC107777279, LOC107779774, LOC107790455, LOC107823212, LOC107827037 -> Mixed, incl. beta-N-acetylglucosaminylglycopeptide beta-1,4-galactosyltransferase activity, and GRAS domain family
LOC107765377, LOC107785197, LOC107797147, LOC107803795, LOC107821154, LOC107773437 -> Mixed, incl. Hsp70 protein, and Chaperone DnaK
LOC107765754, LOC107765755, LOC107767077, LOC107770293, LOC107779771, LOC107799940, LOC107805169, LOC107812992, LOC107812990, LOC107823559, LOC107824807, LOC107828247, LOC107830839 -> Cold-regulated 413 protein, and Small auxin-up RNA
LOC107765755, LOC107770293, LOC107779771, LOC107805169, LOC107812992, LOC107812990, LOC107828247, LOC107830839 -> Mixed, incl. Cold-regulated 413 protein, and Alpha-Amylase Inhibitors (AAI), Lipid Transfer (LT) and Seed Storage (SS) Protein
LOC107765897, LOC107785596, LOC107800456, LOC107810690, LOC107825930, LOC107831872 -> Mixed, incl. RING-H2 finger protein ATL1/ATL16-like, and Auxin responsive protein
LOC107761450, LOC107761892, LOC107770531, LOC107776779, LOC107777951, LOC107780434, LOC107781256, LOC107782846, LOC107792927, LOC107793837 -> Mixed, incl. Photosystem I reaction centre subunit N, chloroplastic, and Cysteine alpha-hairpin motif superfamily
LOC107770531, LOC107776779, LOC107777951, LOC107781256, LOC107793837 -> Photosystem I reaction centre subunit N, chloroplastic, and Cysteine alpha-hairpin motif superfamily
LOC107767608, LOC107772149, LOC107773884, LOC107788334, LOC107790590, LOC107791459, LOC107796116, LOC107799299, LOC107799927, LOC107802414, LOC107803902, LOC107807728, LOC107808581, LOC107815060, LOC107822980, LOC107824941, LOC107831223 -> Protein present in Fab1, YOTB, Vac1, and EEA1, and Serine incorporator/TMS membrane protein
LOC107772149, LOC107773884, LOC107788334, LOC107790590, LOC107796116, LOC107799927, LOC107802414, LOC107803902, LOC107807728, LOC107815060, LOC107822980, LOC107831223 -> Ysc84 actin-binding domain, and Transcription factor BRX N-terminal domain
LOC107773884, LOC107788334, LOC107796116, LOC107799927, LOC107802414, LOC107831223 -> Ysc84 actin-binding domain, and Pleckstrin homology domain
LOC107763211, LOC107763417, LOC107764108, LOC107777877, LOC107785832, LOC107789163, LOC107801643, LOC107803767, LOC107806166, LOC107809618, LOC107817342, LOC107817741, LOC107819960, LOC107830139 -> Mixed, incl. QUIRKY-like, and Zinc finger protein CONSTANS-like
LOC107763211, LOC107764108, LOC107777877, LOC107801643, LOC107803767, LOC107809618 -> QUIRKY-like, second C2 domain, and Protein kinase C conserved region 2 (CalB)
